# Protein biosynthesis > ribosome biogenesis > large ribosomal subunit (LSU) > LSU processome > 60S ribosomal subunit cytoplasmic maturation > elongation-factor-like regulatory GTPase (Efl1)

Organism: Arabidopsis thaliana
Source: MapMan bin assignment (PLAZA 5.0)

Genes assigned to this bin (1):
- AT3G22980 (Ribosomal protein S5/Elongation factor G/III/V family protein)

Identifier: 17.1.2.2.3.4
Parent bin: Protein biosynthesis > ribosome biogenesis > large ribosomal subunit (LSU) > LSU processome > 60S ribosomal subunit cytoplasmic maturation
